AGORA2 Alistipes ihumii AP11: Methionine and cysteine metabolism
Organism: Alistipes ihumii AP11
13 reactions and 12 genes.

1. Adenosylhomocysteinase, EC 3.3.1.1
   S-Adenosyl-L-homocysteine + H2O <-> Adenosine + L-homocysteine  (cytosol)
   Genes: BN352_RS06840 or BN352_RS12770

2. O-Acetyl-L-homoserine acetate-lyase, EC 2.5.1.49
   O-Acetyl-L-homoserine + Reduced thioredoxin + thiosulfate(2-) <-> Acetate + H+ + L-homocysteine + Sulfite + Oxidized thioredoxin  (cytosol)
   Genes: BN352_RS09590

3. cysteine synthase (Thiosulfate), EC 2.5.1.47
   O-Acetyl-L-serine + Reduced thioredoxin + thiosulfate(2-) <-> Acetate + L-cysteine + H+ + Sulfite + Oxidized thioredoxin  (cytosol)
   Genes: BN352_RS05585

4. Cysteine Desulfhydrase, EC 4.4.1.1
   L-cysteine + H2O -> Hydrogen sulfide + Ammonium + Pyruvate  (cytosol)
   Genes: BN352_RS10800 or BN352_RS03225

5. O-acetylhomoserine (thiol)-lyase, EC 2.5.1.49
   O-Acetyl-L-homoserine + Hydrogen sulfide -> Acetate + H+ + L-homocysteine  (cytosol)
   Genes: BN352_RS09590

6. 5-MethyltetrahydrofolateL-homocysteine S-methyltransferase, EC 2.1.1.13
   5-Methyltetrahydrofolate + L-homocysteine <-> H+ + L-methionine + 5,6,7,8-Tetrahydrofolate  (cytosol)
   Genes: BN352_RS05335

7. Methionine Adenosyltransferase, EC 2.5.1.6
   ATP + H2O + L-methionine -> S-Adenosyl-L-methionine + phosphate + Diphosphate  (cytosol)
   Genes: BN352_RS07425 or BN352_RS08920

8. L-methionine-S-oxide reductase, reversible, EC 1.8.4.13, 1.8.4.14
   L-Methionine Sulfoxide + Reduced thioredoxin <-> H2O + L-methionine + Oxidized thioredoxin  (cytosol)
   Genes: BN352_RS00565

9. cysteine synthase, EC 2.5.1.47
   O-Acetyl-L-serine + Hydrogen sulfide -> Acetate + L-cysteine + H+  (cytosol)
   Genes: BN352_RS05585

10. O-succinylhomoserine lyase (H2S), irreversible, EC 4.2.99.9
   Hydrogen sulfide + O-Succinyl-L-homoserine -> H+ + L-homocysteine + Succinate  (cytosol)
   Genes: BN352_RS09590

11. cystathionine b-lyase, EC 4.4.1.8
   L-cystathionine + H2O -> L-homocysteine + Ammonium + Pyruvate  (cytosol)
   Genes: BN352_RS03225 or BN352_RS10800

12. homoserine O-trans-acetylase, EC 2.3.1.31
   Acetyl-CoA + L-homoserine <-> O-Acetyl-L-homoserine + CoA  (cytosol)
   Genes: BN352_RS09585

13. Serine acetyltransferase (EC 2.3.1.30)
   Acetyl-CoA + L-serine -> O-Acetyl-L-serine + CoA  (cytosol)
   Genes: BN352_RS07710